A KEGG organism pathway
Organism: Erysipelothrix inopinata (Prokaryotes > Bacteria > other Bacillota > Erysipelothrix)
The steps and any description are KEGG's general ones. This genome's genes are matched to them by orthology.

## Genes
rpsC (H9L01_05970): 30S ribosomal protein S3 [K02982]
rpsD (H9L01_09595): 30S ribosomal protein S4 [K02986]
rpsE (H9L01_06025): 30S ribosomal protein S5 [K02988]
H9L01_03405: 30S ribosomal protein S6 [K02990]
rpsG (H9L01_05900): 30S ribosomal protein S7 [K02992]
rpsH (H9L01_06010): 30S ribosomal protein S8 [K02994]
rpsI (H9L01_06140): 30S ribosomal protein S9 [K02996]
rpsJ (H9L01_05935): 30S ribosomal protein S10 [K02946]
rpsK (H9L01_06065): 30S ribosomal protein S11 [K02948]
rpsL (H9L01_05895): 30S ribosomal protein S12 [K02950]
rpsM (H9L01_06060): 30S ribosomal protein S13 [K02952]
rpsN (H9L01_06005): 30S ribosomal protein S14 [K02954]
rpsO (H9L01_09725): 30S ribosomal protein S15 [K02956]
rpsP (H9L01_10335): 30S ribosomal protein S16 [K02959]
rpsQ (H9L01_05985): 30S ribosomal protein S17 [K02961]
rpsR (H9L01_03415): 30S ribosomal protein S18 [K02963]
rpsS (H9L01_05960): 30S ribosomal protein S19 [K02965]
rpsT (H9L01_09765): 30S ribosomal protein S20 [K02968]
H9L01_08745: 30S ribosomal protein S21 [K02970]
rplA (H9L01_01735): 50S ribosomal protein L1 [K02863]
rplB (H9L01_05955): 50S ribosomal protein L2 [K02886]
rplC (H9L01_05940): 50S ribosomal protein L3 [K02906]
rplD (H9L01_05945): 50S ribosomal protein L4 [K02926]
rplE (H9L01_06000): 50S ribosomal protein L5 [K02931]
rplF (H9L01_06015): 50S ribosomal protein L6 [K02933]
rplL (H9L01_01760): 50S ribosomal protein L7/L12 [K02935]
H9L01_03430: 50S ribosomal protein L9 [K02939]
H9L01_01765: 50S ribosomal protein L10 [K02864]
rplM (H9L01_06135): 50S ribosomal protein L13 [K02871]
rplN (H9L01_05990): 50S ribosomal protein L14 [K02874]
rplO (H9L01_06030): 50S ribosomal protein L15 [K02876]
rplP (H9L01_05975): 50S ribosomal protein L16 [K02878]
rplQ (H9L01_06075): 50S ribosomal protein L17 [K02879]
rplR (H9L01_06020): 50S ribosomal protein L18 [K02881]
rplS (H9L01_09570): 50S ribosomal protein L19 [K02884]
rplT (H9L01_07440): 50S ribosomal protein L20 [K02887]
rplU (H9L01_08365): 50S ribosomal protein L21 [K02888]
rplV (H9L01_05965): 50S ribosomal protein L22 [K02890]
rplW (H9L01_05950): 50S ribosomal protein L23 [K02892]
rplX (H9L01_05995): 50S ribosomal protein L24 [K02895]
rpmA (H9L01_08355): 50S ribosomal protein L27 [K02899]
H9L01_08965: 50S ribosomal protein L28 [K02902]
rpmC (H9L01_05980): 50S ribosomal protein L29 [K02904]
rpmE (H9L01_02385): 50S ribosomal protein L31 [K02909]
rpmF (H9L01_09510): 50S ribosomal protein L32 [K02911]
rpmG (H9L01_01875): 50S ribosomal protein L33 [K02913]
rpmG (H9L01_08645): 50S ribosomal protein L33 [K02913]
rpmH (H9L01_02900): 50S ribosomal protein L34 [K02914]
rpmI (H9L01_07435): 50S ribosomal protein L35 [K02916]
rpmJ (H9L01_06055): 50S ribosomal protein L36 [K02919]
H9L01_06715: 23S ribosomal RNA [K01980]

This pathway is Ribosome - Erysipelothrix inopinata.
KEGG pathway eio03010
Class: Genetic Information Processing > Translation
